Cell cycle organisation > DNA replication > preinitiation > MCM replicative DNA helicase complex > associated component ETG1
Fragaria vesca, MapMan bin assignment (PLAZA 5.0)

Identifier: 13.2.1.2.7
Parent bin: Cell cycle organisation > DNA replication > preinitiation > MCM replicative DNA helicase complex

Genes assigned to this bin (1):
- FvH4_7g25850
